Organism: Pyricularia oryzae 70-15. Proteins placed by automatic annotation (unreviewed entries).

Member: 2-methoxy-6-polyprenyl-1,4-benzoquinol methylase (EC 2.1.1.201). Genes: COQ5 (MGG_17743, G4NHH6)
  a 2-methoxy-6-(all-trans-polyprenyl)benzene-1,4-diol + S-adenosyl-L-methionine = a 5-methoxy-2-methyl-3-(all-trans-polyprenyl)benzene-1,4-diol + S-adenosyl-L-homocysteine + H(+) [RHEA:28286]
Member: 3-demethylubiquinol 3-O-methyltransferase (EC 2.1.1.64); polyprenyldihydroxybenzoate methyltransferase (EC 2.1.1.114). Genes: COQ3 (MGG_01048, G4NCL1)
  a 3-demethylubiquinol + S-adenosyl-L-methionine = a ubiquinol + S-adenosyl-L-homocysteine + H(+) [RHEA:44380]
  a 3-demethylubiquinone + S-adenosyl-L-methionine = a ubiquinone + S-adenosyl-L-homocysteine [RHEA:81215]
  a 3,4-dihydroxy-5-(all-trans-polyprenyl)benzoate + S-adenosyl-L-methionine = a 4-hydroxy-3-methoxy-5-(all-trans-polyprenyl)benzoate + S-adenosyl-L-homocysteine + H(+) [RHEA:44452]
Member: 4-hydroxybenzoate polyprenyltransferase (EC 2.5.1.39). Genes: MGG_01067 (G4NCJ1)
  an all-trans-polyprenyl diphosphate + 4-hydroxybenzoate = a 4-hydroxy-3-(all-trans-polyprenyl)benzoate + diphosphate [RHEA:44504]
Member: 3-demethoxyubiquinol 3-hydroxylase (EC 1.14.99.60). Genes: COQ7 (MGG_00959, G4ND65)
  a 5-methoxy-2-methyl-3-(all-trans-polyprenyl)benzene-1,4-diol + AH2 + O2 = a 3-demethylubiquinol + A + H2O [RHEA:50908]
Member: 2-methoxy-6-polyprenylphenol 4-hydroxylase (EC 1.14.15.46); 4-hydroxy-3-polyprenylbenzoate 5-hydroxylase (EC 1.14.15.45). Genes: COQ6 (MGG_11732, G4MQN4)
  a 2-methoxy-6-(all-trans-polyprenyl)phenol + 2 reduced [2Fe-2S]-[ferredoxin] + O2 + 2 H(+) = a 2-methoxy-6-(all-trans-polyprenyl)benzene-1,4-diol + 2 oxidized [2Fe-2S]-[ferredoxin] + H2O [RHEA:81183]
  a 4-hydroxy-3-(all-trans-polyprenyl)benzoate + 2 reduced [2Fe-2S]-[ferredoxin] + O2 + 2 H(+) = a 3,4-dihydroxy-5-(all-trans-polyprenyl)benzoate + 2 oxidized [2Fe-2S]-[ferredoxin] + H2O [RHEA:81195]
Other members. Genes: MGG_15280 (G4N7G0)

Pathway: ubiquinone biosynthesis (cofactor biosynthesis) in Pyricularia oryzae 70-15.
